L-lysine biosynthesis via DAP pathway in Vibrio galatheae

Class: Amino-acid biosynthesis. Proteins placed by automatic annotation (unreviewed entries).

Sub-pathway: (S)-tetrahydrodipicolinate from L-aspartate
Step 1 of 4: aspartate kinase (EC 2.7.2.4). Genes: TW81_15190 (A0A0F4NG02), TW81_15490 (A0A0F4NGN2)
  L-aspartate + ATP = 4-phospho-L-aspartate + ADP [RHEA:23776]
Step 1 of 4: aspartate kinase (EC 2.7.2.4); homoserine dehydrogenase (EC 1.1.1.3). Genes: thrA (TW81_13800, A0A0F4NGC0), metL (TW81_12415, A0A0F4NI51)
  L-aspartate + ATP = 4-phospho-L-aspartate + ADP [RHEA:23776]
  L-homoserine + NAD(+) = L-aspartate 4-semialdehyde + NADH + H(+) [RHEA:15757]
  L-homoserine + NADP(+) = L-aspartate 4-semialdehyde + NADPH + H(+) [RHEA:15761]
Step 2 of 4: aspartate-semialdehyde dehydrogenase (EC 1.2.1.11). Genes: asd (TW81_17435, A0A0F4NFI8), asd (TW81_00940, A0A0F4NPZ9)
  L-aspartate 4-semialdehyde + phosphate + NADP(+) = 4-phospho-L-aspartate + NADPH + H(+) [RHEA:24284]
Step 3 of 4: 4-hydroxy-tetrahydrodipicolinate synthase (EC 4.3.3.7). Genes: dapA (TW81_18105, A0A0F4NEF8)
  L-aspartate 4-semialdehyde + pyruvate = (2S,4S)-4-hydroxy-2,3,4,5-tetrahydrodipicolinate + H2O + H(+) [RHEA:34171]
Step 4 of 4: 4-hydroxy-tetrahydrodipicolinate reductase (EC 1.17.1.8). Genes: dapB (TW81_14170, A0A0F4NHA1)
  (S)-2,3,4,5-tetrahydrodipicolinate + NAD(+) + H2O = (2S,4S)-4-hydroxy-2,3,4,5-tetrahydrodipicolinate + NADH + H(+) [RHEA:35323]
  (S)-2,3,4,5-tetrahydrodipicolinate + NADP(+) + H2O = (2S,4S)-4-hydroxy-2,3,4,5-tetrahydrodipicolinate + NADPH + H(+) [RHEA:35331]

Sub-pathway: LL-2,6-diaminopimelate from (S)-tetrahydrodipicolinate (succinylase route)
Step 1 of 3: 2,3,4,5-tetrahydropyridine-2,6-dicarboxylate N-succinyltransferase (EC 2.3.1.117). Genes: dapD (TW81_01565, A0A0F4NPK0)
  (S)-2,3,4,5-tetrahydrodipicolinate + succinyl-CoA + H2O = (S)-2-succinylamino-6-oxoheptanedioate + CoA [RHEA:17325]
Step 3 of 3: succinyl-diaminopimelate desuccinylase (EC 3.5.1.18). Genes: dapE (TW81_06935, A0A0F4NLM8)
  N-succinyl-(2S,6S)-2,6-diaminopimelate + H2O = (2S,6S)-2,6-diaminopimelate + succinate [RHEA:22608]

Sub-pathway: DL-2,6-diaminopimelate from LL-2,6-diaminopimelate
Step 1 of 1: diaminopimelate epimerase (EC 5.1.1.7). Genes: dapF (TW81_17085, A0A0F4NEU0)
  (2S,6S)-2,6-diaminopimelate = meso-2,6-diaminopimelate [RHEA:15393]

Sub-pathway: L-lysine from DL-2,6-diaminopimelate
Step 1 of 1: diaminopimelate decarboxylase (EC 4.1.1.20). Genes: lysA (TW81_17080, A0A0F4NFB2)
  meso-2,6-diaminopimelate + H(+) = L-lysine + CO2 [RHEA:15101]
